Organism: Kibdelosporangium aridum. Proteins placed by automatic annotation (unreviewed entries).

Sub-pathway: L-ectoine from L-aspartate 4-semialdehyde
Step 1 of 3: diaminobutyrate--2-oxoglutarate transaminase (EC 2.6.1.76). Genes: SAMN05661093_03837 (A0A1W2DUJ7)
  L-2,4-diaminobutanoate + 2-oxoglutarate = L-aspartate 4-semialdehyde + L-glutamate [RHEA:11160]
Step 2 of 3: diaminobutyrate acetyltransferase (EC 2.3.1.178). Genes: ectA (SAMN05661093_03836, A0A1W2DTK4)
  L-2,4-diaminobutanoate + acetyl-CoA = (2S)-4-acetamido-2-aminobutanoate + CoA + H(+) [RHEA:16901]
Step 3 of 3: ectoine synthase (EC 4.2.1.108). Genes: ectC (SAMN05661093_03838, A0A1W2DUK5), SAMN05661093_04322 (A0A1W2EFN5)
  (2S)-4-acetamido-2-aminobutanoate = L-ectoine + H2O [RHEA:17281]

Pathway: ectoine biosynthesis (amine and polyamine biosynthesis) in Kibdelosporangium aridum.
